Organism: Fragaria vesca
Source: MapMan bin assignment (PLAZA 5.0)

Genes assigned to this bin (3):
- FvH4_1g29220
- FvH4_1g02480
- FvH4_1g02810

MapMan bin: RNA biosynthesis > RNA polymerase II-dependent transcription > transcription elongation > SPT6-IWS1 transcription elongation complex > component SPT6
Identifier: 15.3.5.4.1
Parent bin: RNA biosynthesis > RNA polymerase II-dependent transcription > transcription elongation > SPT6-IWS1 transcription elongation complex
